# Integrated stress response (ISR) signaling pathway - Anaplasma centrale
KEGG pathway acn04156
Organism: Anaplasma centrale (Prokaryotes > Bacteria > Alphaproteobacteria > Anaplasma)
Genes are placed on KEGG's reference pathway by orthology. The organism may not use every step.
Class: Cellular Processes > Cell growth and death

[Genes]
htpG (ACIS_00922): heat shock protein 90 [K04079]
ACIS_01314: tRNA-Met [K14230]
ACIS_01319: tRNA-Met [K14230]
ACIS_01326: tRNA-Met [K14230]
dnaK (ACIS_00495): chaperone protein DnaK [K04043]
groEL (ACIS_00394): chaperonin GroEL [K04077; EC 5.6.1.7]
